Galactose metabolism - Sphingomonas psychrotolerans
KEGG pathway sphc00052
Organism: Sphingomonas psychrotolerans (Prokaryotes > Bacteria > Alphaproteobacteria > Sphingomonas)
Genes are placed on KEGG's reference pathway by orthology. The organism may not use every step.
Class: Metabolism > Carbohydrate metabolism

UDP-Galf biosynthesis, UDP-Glc => UDP-Galf (module M01004, complete in this genome)
1. UDP-glucose <=> UDP-alpha-D-galactose (R00291, EC 5.1.3.2). Catalysed by UDP-glucose 4-epimerase: galE (CVN68_16840).
2. UDP-alpha-D-galactose <=> UDP-alpha-D-galactofuranose (R00505, EC 5.4.99.9). Catalysed by UDP-galactopyranose mutase: glf (CVN68_00515).

Further reactions
- D-Galactose <=> alpha-D-Galactose (R10619, EC 5.1.3.3). Catalysed by aldose 1-epimerase: CVN68_10730, CVN68_16045.
- 2-Dehydro-3-deoxy-D-galactonate => 2-Dehydro-3-deoxy-6-phospho-D-galactonate. ATP + 2-Dehydro-3-deoxy-D-galactonate <=> ADP + 2-Dehydro-3-deoxy-6-phospho-D-galactonate (R03387, EC 2.7.1.58). Catalysed by 2-dehydro-3-deoxygalactonokinase: CVN68_10700, CVN68_11700.
- 2-Dehydro-3-deoxy-6-phospho-D-galactonate => D-Glyceraldehyde 3-phosphate. 2-Dehydro-3-deoxy-6-phospho-D-galactonate <=> Pyruvate + D-Glyceraldehyde 3-phosphate (R01064, EC 4.1.2.21). Catalysed by 2-dehydro-3-deoxyphosphogalactonate aldolase: CVN68_10695.
- D-Tagatose 6-phosphate <=> D-Tagatose 1,6-bisphosphate. D-Tagatose 6-phosphate + ATP <=> D-Tagatose 1,6-bisphosphate + ADP (R03236, EC 2.7.1.11). Catalysed by 6-phosphofructokinase 2: CVN68_09160.
- D-Tagatose 6-phosphate <=> D-Tagatose 1,6-bisphosphate. CTP + D-Tagatose 6-phosphate <=> CDP + D-Tagatose 1,6-bisphosphate (R03237, EC 2.7.1.11). Catalysed by 6-phosphofructokinase 2: CVN68_09160.
- D-Tagatose 6-phosphate <=> D-Tagatose 1,6-bisphosphate. UTP + D-Tagatose 6-phosphate <=> UDP + D-Tagatose 1,6-bisphosphate (R03238, EC 2.7.1.11). Catalysed by 6-phosphofructokinase 2: CVN68_09160.
- D-Tagatose 6-phosphate <=> D-Tagatose 1,6-bisphosphate. ITP + D-Tagatose 6-phosphate <=> IDP + D-Tagatose 1,6-bisphosphate (R03239, EC 2.7.1.11). Catalysed by 6-phosphofructokinase 2: CVN68_09160.
- Lactose => alpha-D-Glucose + D-Galactose. Lactose + H2O <=> alpha-D-Glucose + D-Galactose (R01678, EC 3.2.1.23). Catalysed by beta-galactosidase: CVN68_12660, CVN68_16105, CVN68_16980.
- alpha-D-Glucose <=> alpha-D-Glucose 6-phosphate. ATP + alpha-D-Glucose <=> ADP + alpha-D-Glucose 6-phosphate (R01786, EC 2.7.1.2). Catalysed by glucokinase: glk (CVN68_05580), CVN68_09480.
- Galactan => D-Galactose. Galactan + H2O <=> D-Galactose + Galactan (R01105, EC 3.2.1.23). Catalysed by beta-galactosidase: CVN68_12660, CVN68_16105, CVN68_16980; beta-galactosidase: CVN68_12460, CVN68_12475.
- alpha-D-Galactosyl-(1->3)-1D-myo-inositol <=> D-Galactose + myo-Inositol. alpha-D-Galactosyl-(1->3)-1D-myo-inositol + H2O <=> myo-Inositol + D-Galactose (R01194, EC 3.2.1.22). Catalysed by alpha-galactosidase: CVN68_05985.
- Raffinose => Sucrose. Raffinose + H2O <=> D-Galactose + Sucrose (R01103, EC 3.2.1.22). Catalysed by alpha-galactosidase: CVN68_05985.
- Sucrose => D-Glucose + D-Fructose. Sucrose + H2O <=> D-Fructose + D-Glucose (R00801, EC 3.2.1.20). Catalysed by alpha-glucosidase: CVN68_06070, CVN68_13080, CVN68_16705.
- Melibiose => D-Galactose + D-Glucose. Melibiose + H2O <=> D-Galactose + D-Glucose (R01101, EC 3.2.1.22). Catalysed by alpha-galactosidase: CVN68_05985.
- Stachyose => D-Galactose + Raffinose. Stachyose + H2O <=> Raffinose + D-Galactose (R03634, EC 3.2.1.22). Catalysed by alpha-galactosidase: CVN68_05985.
- D-Gal alpha 1->6D-Gal alpha 1->6D-Glucose => Melibiose + D-Galactose. D-Gal alpha 1->6D-Gal alpha 1->6D-Glucose + H2O <=> D-Galactose + Melibiose (R05549, EC 3.2.1.22). Catalysed by alpha-galactosidase: CVN68_05985.
- D-Glucose 1-phosphate <=> UDP-glucose. UTP + D-Glucose 1-phosphate <=> Diphosphate + UDP-glucose (R00289, EC 2.7.7.9). Catalysed by UTP--glucose-1-phosphate uridylyltransferase: galU (CVN68_00365), galU (CVN68_21995).
- 3-beta-D-Galactosyl-sn-glycerol <=> Glycerol + D-Galactose. 3-beta-D-Galactosyl-sn-glycerol + H2O <=> D-Galactose + Glycerol (R01104, EC 3.2.1.22). Catalysed by alpha-galactosidase: CVN68_05985.
- Epimelibiose <=> D-Mannose + D-Galactose. Epimelibiose + H2O <=> D-Mannose + D-Galactose (R01329, EC 3.2.1.22). Catalysed by alpha-galactosidase: CVN68_05985.
- Melibiitol <=> D-Sorbitol + D-Galactose. Melibiitol + H2O <=> D-Sorbitol + D-Galactose (R02926, EC 3.2.1.22). Catalysed by alpha-galactosidase: CVN68_05985.

Compounds on the reference map, across all species
UDP-glucose; D-Glucose; UDP-alpha-D-galactose; D-Fructose 6-phosphate; Sucrose; D-Fructose; D-Glucose 1-phosphate; Glycerone phosphate; Glycerol; D-Glyceraldehyde 3-phosphate; D-Galactose; myo-Inositol; D-Mannose; Lactose; alpha-D-Glucose; alpha-D-Galactose 1-phosphate; Raffinose; D-Glyceraldehyde; alpha-D-Glucose 6-phosphate; D-Sorbitol; D-Tagatose; D-Galactonate; alpha-D-Galactose; D-Tagatose 6-phosphate; D-Galactose 6-phosphate; N-Acetyl-D-galactosamine; 2-Dehydro-3-deoxy-D-galactonate; alpha-D-Galactosyl-(1->3)-1D-myo-inositol; 2-Dehydro-3-deoxy-6-phospho-D-galactonate; Stachyose; Galactitol; D-Galactosamine; D-Galactono-1,5-lactone; D-Galactono-1,4-lactone; UDP-alpha-D-galactofuranose; D-Tagatose 1,6-bisphosphate; Lactose 6'-phosphate; Melibiitol; Epimelibiose; 3-beta-D-Galactosyl-sn-glycerol; Melibiose; D-Gal alpha 1->6D-Gal alpha 1->6D-Glucose; Galactan; Galactitol 1-phosphate; N-Acetyl-D-galactosamine 6-phosphate; D-Galactosamine 6-phosphate

Modules complete in this genome
- UDP-Galf biosynthesis, UDP-Glc => UDP-Galf (M01004)

Related pathways
- Glycolysis / Gluconeogenesis; Pentose phosphate pathway; Pentose and glucuronate interconversions; Fructose and mannose metabolism; Amino sugar and nucleotide sugar metabolism
